(R)-pantothenate biosynthesis in Sulfitobacter brevis

Class: Cofactor biosynthesis. Proteins placed by automatic annotation (unreviewed entries).

Sub-pathway: (R)-pantoate from 3-methyl-2-oxobutanoate
Step 2 of 2: 2-dehydropantoate 2-reductase (EC 1.1.1.169). Genes: SAMN04488523_101116 (A0A1I1SWW3), SAMN04488523_1305 (A0A1I2GVE5)
  (R)-pantoate + NADP(+) = 2-dehydropantoate + NADPH + H(+) [RHEA:16233]
